# Lysosome - Paenibacillus roseipurpureus
KEGG pathway proo04142
Organism: Paenibacillus roseipurpureus (Prokaryotes > Bacteria > Bacilli > Paenibacillus)
Genes are placed on KEGG's reference pathway by orthology. The organism may not use every step.
Class: Cellular Processes > Transport and catabolism

Lysosomes are membrane-delimited organelles in animal cells serving as the cell's main digestive compartment to which all sorts of macromolecules are delivered for degradation. They contain more than 40 hydrolases in an acidic environment (pH of about 5). After synthesis in the ER, lysosomal enzymes are decorated with mannose-6-phosphate residues, which are recognized by mannose-6-phosphate receptors in the trans-Golgi network. They are packaged into clathrin-coated vesicles and are transported to late endosomes. Substances for digestion are acquired by the lysosomes via a series of processes including endocytosis, phagocytosis, and autophagy.

## Genes
- MJB10_05425: alpha-L-fucosidase [K01206; EC 3.2.1.51]
- MJB10_16870: alpha-L-fucosidase [K01206; EC 3.2.1.51]
- MJB10_20640: alpha-L-fucosidase [K01206; EC 3.2.1.51]
- MJB10_04520: glycoside hydrolase family 2 protein [K01192; EC 3.2.1.25]
- MJB10_09010: glycoside hydrolase family 2 protein [K01192; EC 3.2.1.25]
